L-lysine biosynthesis via DAP pathway in Vagococcus salmoninarum

Class: Amino-acid biosynthesis. Proteins placed by automatic annotation (unreviewed entries).

Sub-pathway: (S)-tetrahydrodipicolinate from L-aspartate
Step 1 of 4: aspartate kinase (EC 2.7.2.4). Genes: CBF35_02975 (A0A429ZU61)
  L-aspartate + ATP = 4-phospho-L-aspartate + ADP [RHEA:23776]
Step 2 of 4: aspartate-semialdehyde dehydrogenase (EC 1.2.1.11). Genes: asd (CBF35_09310, A0A429ZM16)
  L-aspartate 4-semialdehyde + phosphate + NADP(+) = 4-phospho-L-aspartate + NADPH + H(+) [RHEA:24284]
Step 3 of 4: 4-hydroxy-tetrahydrodipicolinate synthase (EC 4.3.3.7). Genes: dapA (CBF35_09305, A0A429ZLZ4)
  L-aspartate 4-semialdehyde + pyruvate = (2S,4S)-4-hydroxy-2,3,4,5-tetrahydrodipicolinate + H2O + H(+) [RHEA:34171]
Step 4 of 4: 4-hydroxy-tetrahydrodipicolinate reductase (EC 1.17.1.8). Genes: dapB (CBF35_07930, A0A429ZP49)
  (S)-2,3,4,5-tetrahydrodipicolinate + NADP(+) + H2O = (2S,4S)-4-hydroxy-2,3,4,5-tetrahydrodipicolinate + NADPH + H(+) [RHEA:35331]
  (S)-2,3,4,5-tetrahydrodipicolinate + NAD(+) + H2O = (2S,4S)-4-hydroxy-2,3,4,5-tetrahydrodipicolinate + NADH + H(+) [RHEA:35323]

Sub-pathway: DL-2,6-diaminopimelate from (S)-tetrahydrodipicolinate
Step 1 of 1: diaminopimelate dehydrogenase (EC 1.4.1.16). Genes: CBF35_01995 (A0A429ZUT1)
  meso-2,6-diaminopimelate + NADP(+) + H2O = (S)-2-amino-6-oxoheptanedioate + NH4(+) + NADPH + H(+) [RHEA:13561]

Sub-pathway: L-lysine from DL-2,6-diaminopimelate
Step 1 of 1: diaminopimelate decarboxylase (EC 4.1.1.20). Genes: lysA (CBF35_07755, A0A429ZP32)
  meso-2,6-diaminopimelate + H(+) = L-lysine + CO2 [RHEA:15101]

Sub-pathway: LL-2,6-diaminopimelate from (S)-tetrahydrodipicolinate (succinylase route)
Step 3 of 3: succinyl-diaminopimelate desuccinylase (EC 3.5.1.18). Genes: CBF35_07185 (A0A429ZPY7)
  N-succinyl-(2S,6S)-2,6-diaminopimelate + H2O = (2S,6S)-2,6-diaminopimelate + succinate [RHEA:22608]
